A KEGG organism pathway
Organism: Flagellatimonas centrodinii (Prokaryotes > Bacteria > other Gammaproteobacteria > Flagellatimonas)
Genes are placed on KEGG's reference pathway by orthology. The organism may not use every step.

## Reaction sequence 1 (genes listed for only part of it)
1) 3-Phospho-D-glycerate => 3-Phosphonooxypyruvate. 3-Phospho-D-glycerate + NAD+ <=> 3-Phosphonooxypyruvate + NADH + H+ (R01513, EC 1.1.1.95). Catalysed by D-3-phosphoglycerate dehydrogenase / 2-oxoglutarate reductase: JN531_015280.
2) 3-Phosphonooxypyruvate => O-Phospho-L-serine. O-Phospho-L-serine + 2-Oxoglutarate <=> 3-Phosphonooxypyruvate + L-Glutamate (R04173, EC 2.6.1.52). Catalysed by phosphoserine aminotransferase: serC (JN531_015285).
3) O-Phospho-L-serine => L-Serine. Reaction R00582. No gene is listed for this step.

## Further reactions
- Glycine => L-Serine. 5,10-Methylenetetrahydrofolate + Glycine + H2O <=> Tetrahydrofolate + L-Serine (R00945, EC 2.1.2.1). Catalysed by glycine hydroxymethyltransferase: JN531_013910.
- L-Serine => Hydroxypyruvate. L-Serine + Glyoxylate <=> Hydroxypyruvate + Glycine (R00588, EC 2.6.1.45). Catalysed by alanine-glyoxylate transaminase / serine-glyoxylate transaminase / serine-pyruvate transaminase: JN531_015320.
- 2-Phospho-D-glycerate <=> Phosphoenolpyruvate. 2-Phospho-D-glycerate <=> Phosphoenolpyruvate + H2O (R00658, EC 4.2.1.11). Catalysed by enolase 1/2/3: eno (JN531_013630).
- Oxaloacetate => (S)-Malate. (S)-Malate + NAD+ <=> Oxaloacetate + NADH + H+ (R00342, EC 1.1.1.37). Catalysed by malate dehydrogenase: JN531_006380.
- Acetate <=> Acetyl-CoA. ATP + Acetate + CoA <=> AMP + Diphosphate + Acetyl-CoA (R00235, EC 6.2.1.1). Catalysed by acetyl-CoA synthetase: acs (JN531_002240).
- (2R)-3-Sulfolactate => 3-Sulfopyruvate. (2R)-3-Sulfolactate + NAD+ <=> 3-Sulfopyruvate + NADH + H+ (R07136, EC 1.1.1.37). Catalysed by malate dehydrogenase: JN531_006380.
- Glycerone phosphate <=> D-Fructose 1,6-bisphosphate. D-Fructose 1,6-bisphosphate <=> Glycerone phosphate + D-Glyceraldehyde 3-phosphate (R01068, EC 4.1.2.13). Catalysed by fructose-bisphosphate aldolase, class I: JN531_013490.
- D-Fructose 1,6-bisphosphate => D-Fructose 6-phosphate. D-Fructose 1,6-bisphosphate + H2O <=> D-Fructose 6-phosphate + Orthophosphate (R00762, EC 3.1.3.11). Catalysed by fructose-1,6-bisphosphatase I: JN531_005255.
- L-Serine => 5,10-Methylenetetrahydromethanopterin. L-Serine + 5,6,7,8-Tetrahydromethanopterin <=> 5,10-Methylenetetrahydromethanopterin + Glycine + H2O (R09099, EC 2.1.2.1). Catalysed by glycine hydroxymethyltransferase: JN531_013910.
- 2-Phospho-D-glycerate <=> 3-Phospho-D-glycerate (R01518, EC 5.4.2.11). Catalysed by 2,3-bisphosphoglycerate-dependent phosphoglycerate mutase: gpmA (JN531_002540).
- Pyruvate => Phosphoenolpyruvate. ATP + Pyruvate + H2O <=> AMP + Phosphoenolpyruvate + Orthophosphate (R00199, EC 2.7.9.2). Catalysed by pyruvate, water dikinase: ppsA (JN531_011920).
- S-(Hydroxymethyl)glutathione => S-Formylglutathione. S-(Hydroxymethyl)glutathione + NAD+ <=> S-Formylglutathione + NADH + H+ (R06983, EC 1.1.1.284). Catalysed by S-(hydroxymethyl)glutathione dehydrogenase / alcohol dehydrogenase: JN531_016115.
- S-Formylglutathione => Formate. S-Formylglutathione + H2O <=> Formate + Glutathione (R00527, EC 3.1.2.12). Catalysed by S-formylglutathione hydrolase: fghA (JN531_016120).
- Methylamine => N-Methyl-L-glutamate. Methylamine + L-Glutamate <=> Ammonia + N-Methyl-L-glutamate (R01586, EC 2.1.1.21). Catalysed by methylamine---glutamate N-methyltransferase subunit C: JN531_004575.

The pathway described above: Methane metabolism - Flagellatimonas centrodinii
KEGG pathway fce00680
Class: Metabolism > Energy metabolism
